Brassinosteroid biosynthesis in Brassica napus

Class: Plant hormone biosynthesis. Proteins placed by automatic annotation (unreviewed entries).

Member: 3-oxo-5alpha-steroid 4-dehydrogenase (NADP(+)) (EC 1.3.1.22). Genes: BnaA04g21780D (GSBRNA2T00005400001, A0A078FYY5)
  a 3-oxo-5alpha-steroid + NADP(+) = a 3-oxo-Delta(4)-steroid + NADPH + H(+) [RHEA:54384]
